L-serine biosynthesis in Alkalihalophilus pseudofirmus OF4

Class: Amino-acid biosynthesis. Proteins placed by automatic annotation (unreviewed entries).

Sub-pathway: L-serine from 3-phospho-D-glycerate
Step 1 of 3: phosphoglycerate dehydrogenase (EC 1.1.1.95); 2-oxoglutarate reductase (EC 1.1.1.399). Genes: serA (BpOF4_15180, D3G000)
  (2R)-3-phosphoglycerate + NAD(+) = 3-phosphooxypyruvate + NADH + H(+) [RHEA:12641]
  (R)-2-hydroxyglutarate + NAD(+) = 2-oxoglutarate + NADH + H(+) [RHEA:49612]
Step 2 of 3: phosphoserine transaminase (EC 2.6.1.52). Genes: serC (BpOF4_11490, D3FVR9)
  O-phospho-L-serine + 2-oxoglutarate = 3-phosphooxypyruvate + L-glutamate [RHEA:14329]
  4-(phosphooxy)-L-threonine + 2-oxoglutarate = (R)-3-hydroxy-2-oxo-4-phosphooxybutanoate + L-glutamate [RHEA:16573]
